Gut microbiome atlas model msp_1661: Glyoxylate and dicarboxylate metabolism
Organism: unclassified Acholeplasmatales (metagenomic species pangenome msp_1661)
4 reactions.
The model file names no subsystems; reactions are grouped by the subsystem or pathway that their identifiers have in BiGG, VMH, KEGG or MetaCyc, so a group may be only a fragment of its pathway.

1. Formate:NAD+ oxidoreductase (rxn00371), EC 1.2.1.2
   NAD + Formate => NADH + CO2  (cytosol)

2. 2-Phosphoglycolate phosphohydrolase (rxn00980), EC 3.1.3.18
   H2O + 2-Phosphoglycolate => Phosphate + H+ + Glycolate  (cytosol)

3. (S)-2-Hydroxy-acid:oxygen 2-oxidoreductase (rxn00333), EC 1.1.3.15
   O2 + Glycolate => H2O2 + Glyoxalate  (cytosol)

4. Glycolate:NAD+ oxidoreductase (rxn00512), EC 1.1.1.26, 1.1.1.29
   NADH + Glyoxalate + H+ => NAD + Glycolate  (cytosol)